Cell cycle organisation > mitosis and meiosis > chromosome segregation > centromere assembly and maintenance > histone H3 variant (CENH3)
Gossypium hirsutum, MapMan bin assignment (PLAZA 5.0)

Identifier: 13.3.2.2.3
Parent bin: Cell cycle organisation > mitosis and meiosis > chromosome segregation > centromere assembly and maintenance

Genes assigned to this bin (1):
- Gohir.D07G143700
